Thiamine diphosphate biosynthesis in Woeseia oceani

Class: Cofactor biosynthesis. Proteins placed by automatic annotation (unreviewed entries).

Sub-pathway: thiamine diphosphate from thiamine phosphate
Step 1 of 1: thiamine-phosphate kinase (EC 2.7.4.16). Genes: thiL (BA177_06340, A0A193LKG5)
  thiamine phosphate + ATP = thiamine diphosphate + ADP [RHEA:15913]
